Tricarboxylic acid cycle in Yarrowia lipolytica CLIB122

Class: Carbohydrate metabolism. Proteins placed by automatic annotation (unreviewed entries).

Sub-pathway: succinate from succinyl-CoA (ligase route)
Step 1 of 1: succinate--CoA ligase (ADP-forming) (EC 6.2.1.5). Genes: YALI0_E24013g (Q6C4S9), YALI0_D04741g (Q6CA97)
  succinate + ATP + CoA = succinyl-CoA + ADP + phosphate [RHEA:17661]

Sub-pathway: fumarate from succinate (eukaryal route)
Step 1 of 1: succinate dehydrogenase (EC 1.3.5.1). Genes: YALI0_D23397g (Q6C823), YALI0_D11374g (Q6C9G6)
  a quinone + succinate = fumarate + a quinol [RHEA:40523]
